# Pseudomonas oryzihabitans USDA-ARS-USMARC-56511

Carbohydrate-active enzymes of this genome, by CAZy family (locus or protein name [GenBank protein]).
Taxonomy ID: 47885
Lineage: cellular organisms; Bacteria; Pseudomonadati; Pseudomonadota; Gammaproteobacteria; Pseudomonadales; Pseudomonadaceae; Pseudomonas; Pseudomonas putida group
Glycoside Hydrolases (GH) in 38 proteins; GlycosylTransferases (GT) in 37 proteins; Polysaccharide Lyases (PL) in 1 proteins; Carbohydrate Esterases (CE) in 3 proteins; Carbohydrate-Binding Modules (CBM) in 8 proteins

GH3
  APT59_16565 [ALZ85737.1]
  APT59_05530 [ALZ83693.1]
GH5
  APT59_17720 [ALZ85949.1]
  APT59_20935 [ALZ86553.1]
  APT59_20260 [ALZ86424.1]
  APT59_09030 [ALZ84341.1]
  APT59_01370 [ALZ82920.1]
GH5+GH5
  APT59_08520 [ALZ84247.1]
GH13
  APT59_10395 [ALZ84583.1]
  APT59_10350 [ALZ84575.1]
  APT59_10355 [ALZ84576.1]
GH15
  APT59_18210 [ALZ86041.1]
  APT59_18775 [ALZ86145.1]
  APT59_04725 [ALZ83539.1]
GH19
  APT59_21710 [ALZ86702.1]
GH23
  APT59_16625 [ALZ85749.1]
  APT59_15695 [ALZ85570.1]
  APT59_05020 [ALZ83596.1]
GH23+CBM50+CBM50+CBM50
  APT59_10935 [ALZ84683.1]
GH32
  APT59_19180 [ALZ86223.1]
GH37
  APT59_04910 (TreA) [ALZ83574.1]
GH73
  APT59_15080 [ALZ85453.1]
GH77
  APT59_10400 [ALZ84584.1]
GH103
  APT59_05265 [ALZ83642.1]
  APT59_05300 [ALZ83649.1]
GH114
  APT59_20770 [ALZ86521.1]
GH166+CE21
  APT59_20945 [ALZ86555.1]
GH186
  APT59_03010 (MdoG) [ALZ83212.1]
  APT59_05555 (MdoD) [ALZ83698.1]
GHnc
  APT59_04925 [ALZ83577.1]
  APT59_15820 [ALZ85593.1]
  APT59_05270 [ALZ83643.1]
GT1
  APT59_08125 [ALZ86816.1]
GT2
  APT59_20860 [ALZ86539.1]
  APT59_20845 [ALZ86536.1]
  APT59_20915 [ALZ86550.1]
  APT59_15160 [ALZ85469.1]
  APT59_19020 [ALZ86191.1]
  APT59_21355 [ALZ86632.1]
  APT59_10305 [ALZ84568.1]
  APT59_03015 [ALZ83213.1]
  APT59_05445 [ALZ83677.1]
  APT59_05220 [ALZ83633.1]
GT2+GTnc
  APT59_15050 [ALZ85447.1]
GT4
  APT59_20970 [ALZ86560.1]
  APT59_21130 [ALZ86590.1]
  APT59_20880 [ALZ86543.1]
  APT59_20865 [ALZ86540.1]
  APT59_20870 [ALZ86541.1]
  APT59_04275 [ALZ83457.1]
  APT59_04305 [ALZ83463.1]
GT5
  APT59_10410 [ALZ86836.1]
GT9
  APT59_04265 [ALZ83455.1]
  APT59_04270 [ALZ83456.1]
GT19
  APT59_06185 [ALZ83815.1]
GT20
  APT59_02585 [ALZ83136.1]
GT26
  APT59_20920 [ALZ86551.1]
GT28
  APT59_17215 (MurG) [ALZ85852.1]
GT30
  APT59_17485 [ALZ85904.1]
GT35
  APT59_17020 [ALZ85816.1]
GT51
  APT59_03260 (MtgA) [ALZ83259.1]
  APT59_03115 [ALZ83231.1]
  APT59_02135 [ALZ83061.1]
GT83
  APT59_21340 [ALZ86630.1]
GT84+GH189+GH94
  APT59_14350 [ALZ85317.1]
GT119
  APT59_17220 [ALZ85853.1]
  APT59_05260 [ALZ83641.1]
GTnc
  APT59_15190 [ALZ85474.1]
PL7
  APT59_10365 [ALZ84578.1]
CE4
  APT59_13385 [ALZ85136.1]
CE11
  APT59_17190 [ALZ85847.1]
CBM48+GH13
  APT59_17015 [ALZ85815.1]
  APT59_10385 [ALZ86835.1]
  APT59_10360 [ALZ84577.1]
  APT59_10405 [ALZ84585.1]
CBM50
  APT59_19595 [ALZ86302.1]
  APT59_06270 [ALZ86803.1]
  APT59_00215 [ALZ82700.1]